Organism: Puma concolor. Proteins placed by automatic annotation (unreviewed entries).

Member: phosphatidate phosphatase (EC 3.1.3.4); diacylglycerol diphosphate phosphatase (EC 3.6.1.75). Genes: PLPP4 (A0A6P6HEX2)
  a 1,2-diacyl-sn-glycero-3-phosphate + H2O = a 1,2-diacyl-sn-glycerol + phosphate [RHEA:27429]
  a 1,2-diacyl-sn-glycerol 3-diphosphate + H2O = a 1,2-diacyl-sn-glycero-3-phosphate + phosphate + H(+) [RHEA:27449]
  1-(9Z-octadecenoyl)-sn-glycero-3-phosphate + H2O = 1-(9Z-octadecenoyl)-sn-glycerol + phosphate [RHEA:39835]
  1,2-dioctanoyl-sn-glycero-3-phosphate + H2O = 1,2-dioctanoyl-sn-glycerol + phosphate [RHEA:42860]
  1,2-dioctanoyl-sn-glycero-3-diphosphate + H2O = 1,2-dioctanoyl-sn-glycero-3-phosphate + phosphate + H(+) [RHEA:42856]
Member: phosphatidate phosphatase (EC 3.1.3.4); diacylglycerol diphosphate phosphatase (EC 3.6.1.75); 2-lysophosphatidate phosphatase (EC 3.1.3.106). Genes: PLPP1 (A0A6P6HX90)
  a 1,2-diacyl-sn-glycero-3-phosphate + H2O = a 1,2-diacyl-sn-glycerol + phosphate [RHEA:27429]
  1,2-dihexadecanoyl-sn-glycero-3-phosphate + H2O = 1,2-dihexadecanoyl-sn-glycerol + phosphate [RHEA:43236]
  N-(9Z-octadecenoyl)-ethanolamine phosphate + H2O = N-(9Z-octadecenoyl) ethanolamine + phosphate [RHEA:62160]
  an N-acylsphing-4-enine 1-phosphate + H2O = an N-acylsphing-4-enine + phosphate [RHEA:33743]
  N-(octanoyl)-sphing-4-enine-1-phosphate + H2O = N-octanoylsphing-4-enine + phosphate [RHEA:62040]
  a monoacyl-sn-glycero-3-phosphate + H2O = a monoacylglycerol + phosphate [RHEA:46736]
  1,2-di-(9Z-octadecenoyl)-sn-glycero-3-phosphate + H2O = 1,2-di-(9Z-octadecenoyl)-sn-glycerol + phosphate [RHEA:43244]
  (9Z)-octadecenoyl-sn-glycero-3-phosphate + H2O = (9Z-octadecenoyl)-glycerol + phosphate [RHEA:50884]
  sphing-4-enine 1-phosphate + H2O = sphing-4-enine + phosphate [RHEA:27518]
  a 1,2-diacyl-sn-glycerol 3-diphosphate + H2O = a 1,2-diacyl-sn-glycero-3-phosphate + phosphate + H(+) [RHEA:27449]
  1-(9Z-octadecenoyl)-sn-glycero-3-phosphate + H2O = 1-(9Z-octadecenoyl)-sn-glycerol + phosphate [RHEA:39835]
  1-hexadecanoyl-2-(9Z-octadecenoyl)-sn-glycero-3-phosphate + H2O = 1-hexadecanoyl-2-(9Z-octadecenoyl)-sn-glycerol + phosphate [RHEA:41255]
  a 1-acyl-sn-glycero-3-phosphate + H2O = a 1-acyl-sn-glycerol + phosphate [RHEA:33155]
Member: phosphatidate phosphatase (EC 3.1.3.4); diacylglycerol diphosphate phosphatase (EC 3.6.1.75); 2-lysophosphatidate phosphatase (EC 3.1.3.106). Genes: PLPP1 (A0A6P6HWD5)
  a 1,2-diacyl-sn-glycero-3-phosphate + H2O = a 1,2-diacyl-sn-glycerol + phosphate [RHEA:27429]
  a monoacyl-sn-glycero-3-phosphate + H2O = a monoacylglycerol + phosphate [RHEA:46736]
  an N-acylsphing-4-enine 1-phosphate + H2O = an N-acylsphing-4-enine + phosphate [RHEA:33743]
  (9Z)-octadecenoyl-sn-glycero-3-phosphate + H2O = (9Z-octadecenoyl)-glycerol + phosphate [RHEA:50884]
  sphing-4-enine 1-phosphate + H2O = sphing-4-enine + phosphate [RHEA:27518]
  1,2-di-(9Z-octadecenoyl)-sn-glycero-3-phosphate + H2O = 1,2-di-(9Z-octadecenoyl)-sn-glycerol + phosphate [RHEA:43244]
  1,2-dihexadecanoyl-sn-glycero-3-phosphate + H2O = 1,2-dihexadecanoyl-sn-glycerol + phosphate [RHEA:43236]
  N-(9Z-octadecenoyl)-ethanolamine phosphate + H2O = N-(9Z-octadecenoyl) ethanolamine + phosphate [RHEA:62160]
  N-(octanoyl)-sphing-4-enine-1-phosphate + H2O = N-octanoylsphing-4-enine + phosphate [RHEA:62040]
  a 1,2-diacyl-sn-glycerol 3-diphosphate + H2O = a 1,2-diacyl-sn-glycero-3-phosphate + phosphate + H(+) [RHEA:27449]
  1-(9Z-octadecenoyl)-sn-glycero-3-phosphate + H2O = 1-(9Z-octadecenoyl)-sn-glycerol + phosphate [RHEA:39835]
  1-hexadecanoyl-2-(9Z-octadecenoyl)-sn-glycero-3-phosphate + H2O = 1-hexadecanoyl-2-(9Z-octadecenoyl)-sn-glycerol + phosphate [RHEA:41255]
  a 1-acyl-sn-glycero-3-phosphate + H2O = a 1-acyl-sn-glycerol + phosphate [RHEA:33155]
Other members. Genes: LPCAT1 (A0A6P6HYZ8)

Pathway: phospholipid metabolism (lipid metabolism) in Puma concolor.
